# Carbapenem biosynthesis - Cutibacterium avidum
KEGG pathway pra00332
Organism: Cutibacterium avidum (Prokaryotes > Bacteria > Actinomycetota > Cutibacterium)
Genes are placed on KEGG's reference pathway by orthology. The organism may not use every step.
Class: Metabolism > Biosynthesis of other secondary metabolites

Carbapenems are broad-spectrum beta-lactam antibiotics, which are often considered as the antibiotics of last resort. A naturally occurring carbapenem, thienamycin, was first discovered in Streptomyces cattleya. This diagram shows how a simple carbapenem, carbapenem-3-carboxylate, is synthesized from malonyl-CoA and pyrroline-5-carboxylate. For structurally complex carbapenems, such as thienamycin, olivanic acid, epi-thienamycin and carbapenems of the OA-6129 group, uncertainty remains about the mechanism and timing for the inversion of the C-5 carbapenam bridgehead, the desaturation of the C-2/C-3 bond and the attachment of the C-2 and C-6 side chains.

Reactions:
* L-Glutamate => L-Glutamyl 5-phosphate. ATP + L-Glutamate <=> ADP + L-Glutamyl 5-phosphate (R00239, EC 2.7.2.11). Catalysed by glutamate 5-kinase: PALO_06730.
* L-Glutamyl 5-phosphate => L-Glutamate 5-semialdehyde. L-Glutamate 5-semialdehyde + Orthophosphate + NADP+ <=> L-Glutamyl 5-phosphate + NADPH + H+ (R03313, EC 1.2.1.41). Catalysed by glutamate-5-semialdehyde dehydrogenase: PALO_06725.
